Organism: Elaeis guineensis
Source: MapMan bin assignment (PLAZA 5.0)

Subgroup 1 (1):
p5.00_sc00001_p0632

Subgroup 2 (2):
p5.00_sc00034_p0016, p5.00_sc00045_p0080

Subgroup 3 (7):
p5.00_sc00001_p0468, p5.00_sc00040_p0028, p5.00_sc00044_p0137, p5.00_sc00050_p0171, p5.00_sc00087_p0066, p5.00_sc00111_p0018, p5.00_sc00166_p0050

MapMan bin: Multi-process regulation > phosphatidylinositol and inositol phosphate system > biosynthesis > phosphatidylinositol kinase activities > phosphatidylinositol 4-kinase activities
Identifier: 27.5.1.4.2
Parent bin: Multi-process regulation > phosphatidylinositol and inositol phosphate system > biosynthesis > phosphatidylinositol kinase activities
Child terms with annotated genes: Multi-process regulation > phosphatidylinositol and inositol phosphate system > biosynthesis > phosphatidylinositol kinase activities > phosphatidylinositol 4-kinase activities > phosphatidylinositol 4-kinase (PI4K-alpha) (1); Multi-process regulation > phosphatidylinositol and inositol phosphate system > biosynthesis > phosphatidylinositol kinase activities > phosphatidylinositol 4-kinase activities > phosphatidylinositol 4-kinase (PI4K-beta) (2); Multi-process regulation > phosphatidylinositol and inositol phosphate system > biosynthesis > phosphatidylinositol kinase activities > phosphatidylinositol 4-kinase activities > phosphatidylinositol 4-kinase (PI4K-gamma) (7)
